CDP-diacylglycerol biosynthesis in Paralysiella testudinis

Class: Phospholipid metabolism. Proteins placed by automatic annotation (unreviewed entries).

Sub-pathway: CDP-diacylglycerol from sn-glycerol 3-phosphate
Step 2 of 3: 1-acylglycerol-3-phosphate O-acyltransferase (EC 2.3.1.51). Genes: JQU52_09660 (A0A892ZGN3)
  a 1-acyl-sn-glycero-3-phosphate + an acyl-CoA = a 1,2-diacyl-sn-glycero-3-phosphate + CoA [RHEA:19709]
Step 3 of 3: phosphatidate cytidylyltransferase (EC 2.7.7.41). Genes: JQU52_04220 (A0A892ZGI0)
  a 1,2-diacyl-sn-glycero-3-phosphate + CTP + H(+) = a CDP-1,2-diacyl-sn-glycerol + diphosphate [RHEA:16229]
